A KEGG organism pathway
Organism: Aquirhabdus parva (Prokaryotes > Bacteria > other Gammaproteobacteria > Aquirhabdus)
Derived from the reference map by orthology, which does not show that the pathway is active here.

## Reactions
  Thiobenzamide => Thiobenzamide S-oxide. Thiobenzamide + Oxygen + NADPH + H+ <=> Thiobenzamide S-oxide + NADP+ + H2O (R07836, EC 1.14.13.-). Catalysed by monooxygenase: HYN46_11565.
  Thiobenzamide S-oxide => Thiobenzamide S,S-dioxide. Thiobenzamide S-oxide + NADPH + H+ + Oxygen <=> Thiobenzamide S,S-dioxide + NADP+ + H2O (R07837, EC 1.14.13.-). Catalysed by monooxygenase: HYN46_11565.
  Benzonitrile => Benzoate. Benzonitrile + 2 H2O <=> Benzoate + Ammonia (R05591, EC 3.5.5.1). Catalysed by nitrilase: HYN46_12955.
  Benzamide => Benzoate. Benzamide + H2O <=> Benzoate + Ammonia (R05590, EC 3.5.1.4). Catalysed by amidase: HYN46_02925, HYN46_07485.

The pathway described above: Aminobenzoate degradation - Aquirhabdus parva
KEGG pathway mbah00627
Class: Metabolism > Xenobiotics biodegradation and metabolism
